Bostr.19424s1037 targets
Boechera stricta, PlantRegMap

Method: promoter scan with the factor's binding motif, no further support

Genes with the motif in their promoter (774):
Bostr.29223s0080 Bostr.6251s0013 Bostr.2570s0187 Bostr.30275s0325 Bostr.18351s0262 Bostr.26959s0177 Bostr.0124s0067 Bostr.26959s0224 Bostr.9638s0111 Bostr.5325s0114 Bostr.2983s0144 Bostr.7128s0365 Bostr.6153s0001 Bostr.13129s0327 Bostr.26675s0400 Bostr.26833s0904 Bostr.0556s0036 Bostr.14018s0001 Bostr.5325s0043 Bostr.25463s0175 Bostr.29827s0224 Bostr.20505s0029 Bostr.7522s0001 Bostr.20829s0001 Bostr.19424s0254
Bostr.25463s0032 Bostr.29044s0088 Bostr.1109s0001 Bostr.6864s0010 Bostr.0124s0016 Bostr.25542s0170 Bostr.0568s0573 Bostr.26675s0046 Bostr.27895s0109 Bostr.23794s0499 Bostr.26833s0942 Bostr.12302s0048 Bostr.2128s0069 Bostr.12302s0029 Bostr.10199s0036 Bostr.10040s0249 Bostr.28625s0198 Bostr.9638s0007 Bostr.13129s0041 Bostr.7867s0844 Bostr.11793s0072 Bostr.28625s0033 Bostr.13129s0022 Bostr.26833s0903 Bostr.28243s0014
Bostr.7128s0181 Bostr.18351s0437 Bostr.26326s0036 Bostr.12659s0129 Bostr.26833s0198 Bostr.25993s0203 Bostr.30275s0461 Bostr.30275s0481 Bostr.25463s0265 Bostr.13671s0304 Bostr.7128s0265 Bostr.7867s0981 Bostr.29827s0245 Bostr.26959s0282 Bostr.18473s0298 Bostr.26326s0048 Bostr.25993s0423 Bostr.6864s0289 Bostr.7867s0045 Bostr.12659s0313 Bostr.9928s0006 Bostr.2902s0122 Bostr.0556s0104 Bostr.12659s0152 Bostr.0568s0166
Bostr.3640s0009 Bostr.13129s0342 Bostr.0556s0176 Bostr.29827s0127 Bostr.10273s0205 Bostr.10040s0276 Bostr.20129s0355 Bostr.0556s0154 Bostr.3148s0046 Bostr.0124s0022 Bostr.13671s0352 Bostr.4824s0064 Bostr.18351s0308 Bostr.10273s0109 Bostr.1460s0049 Bostr.19424s0973 Bostr.26833s0503 Bostr.13671s0327 Bostr.7128s0692 Bostr.7128s0062 Bostr.0568s0370 Bostr.15697s0450 Bostr.7867s0818 Bostr.2570s0188 Bostr.30201s0002
Bostr.5325s0082 Bostr.7128s0551 Bostr.2128s0150 Bostr.10689s0120 Bostr.7867s0602 Bostr.10040s0001 Bostr.3877s0022 Bostr.25993s0154 Bostr.29827s0295 Bostr.20129s0455 Bostr.7867s0030 Bostr.27991s0196 Bostr.26527s0058 Bostr.0597s0176 Bostr.25993s0302 Bostr.26675s0058 Bostr.2902s0290 Bostr.26326s0125 Bostr.25463s0076 Bostr.22157s0027 Bostr.11774s0005 Bostr.13671s0295 Bostr.21554s0013 Bostr.11793s0061 Bostr.13129s0402
Bostr.10273s0467 Bostr.10273s0424 Bostr.20505s0140 Bostr.7867s0806 Bostr.0124s0118 Bostr.22252s0266 Bostr.24513s0148 Bostr.19424s1079 Bostr.29044s0090 Bostr.20129s0137 Bostr.7903s0085 Bostr.13158s0019 Bostr.24399s0026 Bostr.10273s0263 Bostr.12302s0150 Bostr.20129s0415 Bostr.7128s0395 Bostr.15774s0007 Bostr.12302s0030 Bostr.2570s0219 Bostr.5022s0113 Bostr.13129s0137 Bostr.26675s0328 Bostr.18473s0332 Bostr.25453s0001
Bostr.10273s0175 Bostr.10479s0001 Bostr.0556s0374 Bostr.18351s0171 Bostr.23794s0016 Bostr.13083s0038 Bostr.0568s0108 Bostr.25542s0121 Bostr.13129s0061 Bostr.7903s0131 Bostr.7128s0044 Bostr.30275s0288 Bostr.28625s0081 Bostr.0568s0204 Bostr.26833s0323 Bostr.30057s0045 Bostr.13671s0210 Bostr.0597s0078 Bostr.15774s0127 Bostr.8819s0130 Bostr.26527s0296 Bostr.0597s0134 Bostr.10273s0225 Bostr.29827s0239 Bostr.7867s0919
Bostr.9345s0038 Bostr.2983s0026 Bostr.23794s0184 Bostr.19424s0384 Bostr.3288s0052 Bostr.20903s0044 Bostr.1040s0055 Bostr.18351s0126 Bostr.10273s0152 Bostr.7867s0729 Bostr.13671s0003 Bostr.20055s0020 Bostr.26833s0974 Bostr.9638s0090 Bostr.0556s0592 Bostr.23794s0380 Bostr.21554s0009 Bostr.0597s0203 Bostr.20129s0129 Bostr.26527s0236 Bostr.2618s0043 Bostr.29223s0031 Bostr.15697s0049 Bostr.2983s0213 Bostr.13129s0035
Bostr.10273s0307 Bostr.18351s0276 Bostr.13158s0097 Bostr.25542s0210 Bostr.19424s0494 Bostr.3359s0146 Bostr.28243s0060 Bostr.25993s0006 Bostr.25993s0003 Bostr.13671s0344 Bostr.7128s0553 Bostr.7867s0786 Bostr.2902s0118 Bostr.3148s0198 Bostr.12659s0373 Bostr.7365s0047 Bostr.30275s0056 Bostr.15774s0223 Bostr.26675s0177 Bostr.8169s0052 Bostr.7903s0015 Bostr.18351s0342 Bostr.5325s0104 Bostr.18351s0386 Bostr.7867s0336
Bostr.10689s0134 Bostr.20129s0156 Bostr.1774s0010 Bostr.25993s0179 Bostr.15774s0205 Bostr.25993s0202 Bostr.30057s0082 Bostr.27895s0152 Bostr.25993s0578 Bostr.0556s0065 Bostr.26833s0491 Bostr.29223s0157 Bostr.10040s0318 Bostr.29827s0296 Bostr.7128s0394 Bostr.15774s0198 Bostr.29514s0063 Bostr.29223s0079 Bostr.8819s0091 Bostr.7867s0798 Bostr.5325s0002 Bostr.6758s0034 Bostr.5763s0053 Bostr.7867s1415 Bostr.28625s0222
Bostr.13129s0157 Bostr.3877s0051 Bostr.28625s0264 Bostr.7867s1576 Bostr.30275s0077 Bostr.25219s0417 Bostr.6864s0178 Bostr.13671s0303 Bostr.22252s0111 Bostr.7128s0240 Bostr.30287s0001 Bostr.12659s0145 Bostr.13158s0219 Bostr.5022s0024 Bostr.19424s0356 Bostr.3640s0098 Bostr.0556s0603 Bostr.10273s0138 Bostr.7128s0457 Bostr.6864s0004 Bostr.26833s0316 Bostr.7867s0399 Bostr.30201s0001 Bostr.18351s0017 Bostr.0556s0422
Bostr.6864s0018 Bostr.15774s0148 Bostr.30275s0069 Bostr.8819s0114 Bostr.0124s0014 Bostr.20129s0177 Bostr.26959s0370 Bostr.13158s0032 Bostr.13129s0315 Bostr.7128s0514 Bostr.24513s0063 Bostr.5763s0013 Bostr.24513s0011 Bostr.22252s0281 Bostr.28625s0233 Bostr.0124s0150 Bostr.13129s0338 Bostr.13158s0122 Bostr.26833s0330 Bostr.25463s0225 Bostr.15697s0218 Bostr.28625s0197 Bostr.23794s0009 Bostr.10040s0238 Bostr.19424s0154
Bostr.19424s0853 Bostr.26675s0396 Bostr.24513s0113 Bostr.26527s0302 Bostr.27299s0001 Bostr.6251s0041 Bostr.26675s0433 Bostr.26959s0184 Bostr.12722s0002 Bostr.0556s0169 Bostr.30057s0083 Bostr.15774s0210 Bostr.3359s0070 Bostr.20129s0036 Bostr.24513s0015 Bostr.2902s0035 Bostr.29223s0104 Bostr.19424s0109 Bostr.7128s0496 Bostr.2902s0205 Bostr.22252s0158 Bostr.6864s0008 Bostr.23794s0278 Bostr.29827s0084 Bostr.15697s0382
Bostr.0556s0013 Bostr.10040s0277 Bostr.6864s0128 Bostr.30275s0089 Bostr.1774s0007 Bostr.19424s0827 Bostr.24399s0034 Bostr.23794s0116 Bostr.18473s0138 Bostr.25463s0375 Bostr.13158s0350 Bostr.19424s0359 Bostr.28243s0013 Bostr.12659s0332 Bostr.5325s0059 Bostr.27895s0042 Bostr.24513s0030 Bostr.27991s0012 Bostr.0556s0726 Bostr.26675s0191 Bostr.22252s0123 Bostr.13671s0246 Bostr.6251s0161 Bostr.13671s0376 Bostr.29027s0002
Bostr.19424s0424 Bostr.15774s0191 Bostr.5022s0053 Bostr.25375s0018 Bostr.7867s1406 Bostr.25542s0044 Bostr.7867s1378 Bostr.10040s0308 Bostr.19424s0954 Bostr.17584s0021 Bostr.25219s0219 Bostr.13839s0001 Bostr.2021s0014 Bostr.28625s0119 Bostr.22157s0063 Bostr.27991s0105 Bostr.2570s0327 Bostr.22157s0005 Bostr.2570s0207 Bostr.12659s0093 Bostr.10273s0264 Bostr.12938s0001 Bostr.3288s0147 Bostr.26675s0069 Bostr.18351s0055
Bostr.26833s0248 Bostr.7200s0044 Bostr.7128s0701 Bostr.19424s0953 Bostr.0568s0277 Bostr.4824s0029 Bostr.17584s0022 Bostr.2128s0040 Bostr.9345s0012 Bostr.27991s0161 Bostr.1460s0060 Bostr.4825s0016 Bostr.7867s1580 Bostr.7867s0628 Bostr.18351s0371 Bostr.8819s0120 Bostr.5022s0061 Bostr.2618s0035 Bostr.28243s0067 Bostr.0697s0082 Bostr.15697s0113 Bostr.6251s0004 Bostr.28625s0218 Bostr.20505s0175 Bostr.20129s0226
Bostr.21132s0015 Bostr.30275s0300 Bostr.0597s0146 Bostr.7128s0264 Bostr.10058s0021 Bostr.20903s0192 Bostr.20129s0178 Bostr.25219s0074 Bostr.26527s0442 Bostr.3148s0246 Bostr.19424s0775 Bostr.5325s0146 Bostr.13158s0240 Bostr.7128s0180 Bostr.13404s0039 Bostr.29827s0277 Bostr.10273s0137 Bostr.6864s0052 Bostr.19424s0174 Bostr.3288s0138 Bostr.30275s0460 Bostr.20129s0037 Bostr.3288s0179 Bostr.6773s0007 Bostr.22252s0342
Bostr.3359s0179 Bostr.26833s0287 Bostr.26527s0060 Bostr.2902s0233 Bostr.6864s0015 Bostr.0568s0383 Bostr.26833s0943 Bostr.7128s0113 Bostr.25542s0231 Bostr.7128s0477 Bostr.13158s0016 Bostr.10273s0313 Bostr.0568s0364 Bostr.13671s0053 Bostr.5325s0047 Bostr.27895s0151 Bostr.2021s0003 Bostr.2983s0201 Bostr.2902s0200 Bostr.25993s0284 Bostr.6251s0052 Bostr.13158s0026 Bostr.10040s0028 Bostr.18606s0001 Bostr.25494s0026
Bostr.26527s0386 Bostr.0124s0062 Bostr.19424s0386 Bostr.12302s0087 Bostr.23794s0145 Bostr.26833s0080 Bostr.22157s0118 Bostr.29827s0044 Bostr.13129s0042 Bostr.7128s0151 Bostr.25219s0353 Bostr.24399s0071 Bostr.3359s0041 Bostr.26833s0257 Bostr.6758s0047 Bostr.6251s0026 Bostr.12659s0073 Bostr.0568s0023 Bostr.7867s1034 Bostr.5224s0023 Bostr.26833s0884 Bostr.12659s0223 Bostr.30275s0109 Bostr.7128s0331 Bostr.7128s0131
Bostr.15774s0069 Bostr.29827s0151 Bostr.7867s0152 Bostr.2128s0081 Bostr.13129s0177 Bostr.26326s0175 Bostr.1460s0040 Bostr.15774s0068 Bostr.13671s0166 Bostr.26833s0373 Bostr.14547s0017 Bostr.25219s0383 Bostr.26833s0394 Bostr.10199s0159 Bostr.23794s0257 Bostr.30275s0447 Bostr.29246s0047 Bostr.4485s0001 Bostr.22157s0064 Bostr.13404s0007 Bostr.23794s0871 Bostr.25993s0114 Bostr.2618s0044 Bostr.25463s0359 Bostr.25375s0016
Bostr.7200s0029 Bostr.8819s0101 Bostr.20903s0045 Bostr.2983s0155 Bostr.2128s0056 Bostr.13671s0261 Bostr.26527s0321 Bostr.5325s0010 Bostr.18813s0003 Bostr.28243s0068 Bostr.5325s0063 Bostr.7128s0231 Bostr.29505s0012 Bostr.6758s0016 Bostr.26527s0115 Bostr.5763s0054 Bostr.26527s0310 Bostr.7128s0203 Bostr.22252s0242 Bostr.13671s0452 Bostr.30057s0097 Bostr.27991s0104 Bostr.13158s0287 Bostr.25993s0277 Bostr.19424s1092
Bostr.20910s0012 Bostr.3640s0118 Bostr.6251s0142 Bostr.7200s0117 Bostr.18473s0334 Bostr.7867s0749 Bostr.10199s0110 Bostr.3359s0046 Bostr.13671s0180 Bostr.3640s0057 Bostr.13129s0107 Bostr.6758s0046 Bostr.7305s0022 Bostr.23997s0026 Bostr.18473s0093 Bostr.29044s0028 Bostr.10273s0072 Bostr.0556s0206 Bostr.7128s0337 Bostr.7867s0029 Bostr.20903s0194 Bostr.25570s0006 Bostr.2021s0057 Bostr.26959s0281 Bostr.2128s0167
Bostr.2570s0334 Bostr.13671s0471 Bostr.19424s1057 Bostr.0556s0187 Bostr.13158s0224 Bostr.22157s0117 Bostr.26959s0377 Bostr.25219s0118 Bostr.26326s0021 Bostr.13129s0050 Bostr.26675s0415 Bostr.13671s0328 Bostr.0568s0297 Bostr.15654s0017 Bostr.20505s0052 Bostr.18351s0295 Bostr.20055s0046 Bostr.20129s0169 Bostr.15654s0018 Bostr.27991s0039 Bostr.0568s0063 Bostr.22252s0282 Bostr.24513s0138 Bostr.13158s0234 Bostr.12659s0370
Bostr.7128s0567 Bostr.7200s0011 Bostr.25542s0163 Bostr.7200s0185 Bostr.30275s0127 Bostr.6251s0162 Bostr.13129s0472 Bostr.29938s0006 Bostr.9600s0010 Bostr.2570s0015 Bostr.15774s0043 Bostr.13129s0368 Bostr.29223s0056 Bostr.10689s0076 Bostr.5325s0113 Bostr.13671s0104 Bostr.22539s0003 Bostr.14547s0005 Bostr.0124s0013 Bostr.5252s0001 Bostr.26959s0283 Bostr.7903s0144 Bostr.19424s0043 Bostr.10273s0291 Bostr.2983s0177
Bostr.13839s0002 Bostr.15697s0437 Bostr.29827s0221 Bostr.0568s0073 Bostr.2021s0006 Bostr.0556s0668 Bostr.26675s0249 Bostr.23794s0623 Bostr.10689s0027 Bostr.26675s0070 Bostr.7867s0616 Bostr.7867s1012 Bostr.22252s0308 Bostr.3148s0271 Bostr.18975s0001 Bostr.13129s0400 Bostr.17053s0001 Bostr.1460s0114 Bostr.7305s0023 Bostr.3640s0170 Bostr.13671s0048 Bostr.12659s0022 Bostr.27895s0169 Bostr.25570s0005 Bostr.7903s0081
Bostr.3148s0201 Bostr.26833s0799 Bostr.2983s0142 Bostr.27991s0035 Bostr.29223s0093 Bostr.14547s0006 Bostr.6251s0118 Bostr.10273s0439 Bostr.18473s0089 Bostr.10273s0390 Bostr.7867s1260 Bostr.7128s0114 Bostr.20129s0337 Bostr.7867s0555 Bostr.11793s0119 Bostr.0568s0472 Bostr.30275s0251 Bostr.26527s0222 Bostr.7128s0691 Bostr.25993s0076 Bostr.25219s0156 Bostr.1774s0017 Bostr.11488s0001 Bostr.0568s0458 Bostr.3148s0084
Bostr.7867s1394 Bostr.7365s0031 Bostr.10040s0026 Bostr.26527s0467 Bostr.6864s0144 Bostr.18351s0379 Bostr.18351s0184 Bostr.26675s0379 Bostr.16335s0052 Bostr.23794s0465 Bostr.7867s1522 Bostr.26675s0352 Bostr.9017s0025 Bostr.25219s0180 Bostr.0124s0110 Bostr.3751s0011 Bostr.18351s0387 Bostr.0556s0207 Bostr.10273s0368 Bostr.25463s0085 Bostr.3359s0127 Bostr.7867s1452 Bostr.12302s0154 Bostr.13671s0265 Bostr.2570s0044
Bostr.7867s0072 Bostr.7128s0137 Bostr.29827s0207 Bostr.22157s0065 Bostr.7128s0413 Bostr.25219s0349 Bostr.2983s0125 Bostr.7867s1259 Bostr.5763s0074 Bostr.24513s0145 Bostr.13158s0361 Bostr.20903s0074 Bostr.0697s0054 Bostr.29827s0034 Bostr.24399s0061 Bostr.7200s0115 Bostr.24513s0056 Bostr.0556s0082 Bostr.18351s0223 Bostr.15774s0239 Bostr.6864s0228 Bostr.7128s0152 Bostr.26326s0007 Bostr.22252s0248 Bostr.26675s0028
Bostr.15697s0126 Bostr.7867s0129 Bostr.2444s0001 Bostr.18473s0198 Bostr.12302s0053 Bostr.13671s0332 Bostr.1774s0020 Bostr.29344s0009 Bostr.20129s0296 Bostr.18473s0206 Bostr.7867s0366 Bostr.0568s0474 Bostr.19424s1097 Bostr.22157s0082 Bostr.29514s0048 Bostr.29223s0005 Bostr.2983s0017 Bostr.7128s0099 Bostr.10273s0206 Bostr.7200s0005 Bostr.0556s0317 Bostr.17775s0029 Bostr.13129s0106 Bostr.3148s0048 Bostr.30222s0001
Bostr.20505s0039 Bostr.8169s0018 Bostr.19424s0697 Bostr.7867s1028 Bostr.19046s0035 Bostr.10689s0032 Bostr.10089s0006 Bostr.3359s0108 Bostr.29246s0029 Bostr.7867s0307 Bostr.3877s0002 Bostr.15654s0062 Bostr.29827s0253 Bostr.15697s0312 Bostr.10199s0128 Bostr.20505s0141 Bostr.23794s0772 Bostr.0697s0064 Bostr.27895s0147 Bostr.3279s0037 Bostr.13083s0056 Bostr.11793s0038 Bostr.19424s0139 Bostr.7867s1597 Bostr.7128s0338
Bostr.7128s0618 Bostr.8169s0020 Bostr.10040s0232 Bostr.15774s0126 Bostr.10273s0202 Bostr.25993s0556 Bostr.27991s0028 Bostr.1774s0016 Bostr.7867s1029 Bostr.27895s0168 Bostr.27895s0035 Bostr.7867s1581 Bostr.7867s0337 Bostr.26675s0423 Bostr.12659s0028 Bostr.21132s0005 Bostr.13129s0320 Bostr.26959s0238 Bostr.7128s0345 Bostr.22157s0062 Bostr.13175s0072 Bostr.2021s0066 Bostr.2199s0018 Bostr.26527s0263
